Arginine biosynthesis in Bathymodiolus thermophilus thioautotrophic gill symbiont EPR9N

Genome GCF_003711265.1 (Gammaproteobacteria); 11 of 12 orthologous groups present.

- ArgA, N-acetylglutamate synthase (COG1246; EC 2.3.1.1): MS2017_RS06130 (WP_241156908.1, 124 aa)
- ArgJ, Glutamate N-acetyltransferase (ornithine transacetylase) (COG1364; EC 2.3.1.1;EC 2.3.1.35): MS2017_RS03230 (WP_122951243.1, 410 aa)
- ArgB, N-acetylglutamate kinase (COG0548; EC 2.7.2.8): MS2017_RS01800 (WP_122951070.1, 282 aa)
- ArgC, N-acetyl-gamma-glutamylphosphate reductase (COG0002; EC 1.2.1.38): MS2017_RS00610 (WP_122950923.1, 345 aa)
- ArgD, Acetylornithine aminotransferase (COG4992; EC 2.6.1.11;EC 2.6.1.17): MS2017_RS04480 (WP_122951403.1, 383 aa)
- ArgE, Acetylornithine deacetylase (COG0624; EC 3.5.1.16): MS2017_RS02050 (WP_122951101.1, 375 aa)
- CarA, Carbamoylphosphate synthase small subunit (COG0505; EC 6.3.5.5): MS2017_RS08735 (WP_122951938.1, 373 aa)
- CarB, Carbamoylphosphate synthase large subunit (COG0458; EC 6.3.5.5): MS2017_RS08725 (WP_122951936.1, 1069 aa)
- ArgF, Ornithine carbamoyltransferase (COG0078; EC 2.1.3.3): MS2017_RS04475 (WP_071564260.1, 299 aa)
- ArgG, Argininosuccinate synthase (COG0137; EC 6.3.4.5): MS2017_RS09340 (WP_122951995.1, 402 aa)
- ArgH, Argininosuccinate lyase (COG0165; EC 4.3.2.1): MS2017_RS02565 (WP_122951151.1, 460 aa)
Not found in this genome: ArgD (COG0160)
